Organism: Rhodotorula diobovata. Proteins placed by automatic annotation (unreviewed entries).

Sub-pathway: (R)-mevalonate from acetyl-CoA
Step 3 of 3: hydroxymethylglutaryl-CoA reductase (NADPH) (EC 1.1.1.34). Genes: DMC30DRAFT_410935 (A0A5C5G409)
  (R)-mevalonate + 2 NADP(+) + CoA = (3S)-3-hydroxy-3-methylglutaryl-CoA + 2 NADPH + 2 H(+) [RHEA:15989]

Pathway: (R)-mevalonate biosynthesis (metabolic intermediate biosynthesis) in Rhodotorula diobovata.
